A KEGG organism pathway
Organism: Pseudomonas taiwanensis (Prokaryotes > Bacteria > other Gammaproteobacteria > Pseudomonas)
Genes are placed on KEGG's reference pathway by orthology. The organism may not use every step.

Reactions
* 4-Aminobutanoate <=> Succinate semialdehyde. 4-Aminobutanoate + 2-Oxoglutarate <=> Succinate semialdehyde + L-Glutamate (R01648, EC 2.6.1.19). Catalysed by 5-aminovalerate/4-aminobutyrate aminotransferase: gabT (ICN73_05535).
* Succinate semialdehyde => Succinate. Succinate semialdehyde + NAD+ + H2O <=> Succinate + NADH + H+ (R00713, EC 1.2.1.16, 1.2.1.24). Catalysed by succinate-semialdehyde dehydrogenase / glutarate-semialdehyde dehydrogenase: gabD (ICN73_05540), ICN73_16780; succinate-semialdehyde dehydrogenase: ICN73_19875.
* Succinate semialdehyde => Succinate. Succinate semialdehyde + NADP+ + H2O <=> Succinate + NADPH + H+ (R00714, EC 1.2.1.16, 1.2.1.79). Catalysed by succinate-semialdehyde dehydrogenase / glutarate-semialdehyde dehydrogenase: gabD, ICN73_16780; succinate-semialdehyde dehydrogenase: ICN73_19875.
* L-Glutamate <=> Ammonia + 2-Oxoglutarate. L-Glutamate + NAD+ + H2O <=> 2-Oxoglutarate + Ammonia + NADH + H+ (R00243, EC 1.4.1.2). Catalysed by glutamate dehydrogenase: ICN73_14590.
* L-Glutamate <=> Ammonia + 2-Oxoglutarate. L-Glutamate + NADP+ + H2O <=> 2-Oxoglutarate + Ammonia + NADPH + H+ (R00248, EC 1.4.1.13, 1.4.1.4). Catalysed by glutamate dehydrogenase (NADP+): gdhA (ICN73_03065); glutamate synthase (NADPH) large chain: gltB (ICN73_08280); glutamate synthase (NADPH) small chain: ICN73_08285.
* L-Glutamine + 2-Oxoglutarate => L-Glutamate. 2 L-Glutamate + NADP+ <=> L-Glutamine + 2-Oxoglutarate + NADPH + H+ (R00114, EC 1.4.1.13). Catalysed by glutamate synthase (NADPH) large chain: gltB; glutamate synthase (NADPH) small chain: ICN73_08285.
* L-Glutamate => L-Glutamine. ATP + L-Glutamate + Ammonia <=> ADP + Orthophosphate + L-Glutamine (R00253, EC 6.3.1.2). Catalysed by glutamine synthetase: ICN73_19890, ICN73_25450, ICN73_25935, ICN73_06925, ICN73_07495, ICN73_07500, glnA (ICN73_08495), ICN73_15100.
* L-Glutamine => Ammonia + L-Glutamate. L-Glutamine + H2O <=> L-Glutamate + Ammonia (R00256, EC 3.5.1.2, 3.5.1.38, 6.3.5.5). Catalysed by glutaminase: glsB (ICN73_17215); carbamoyl-phosphate synthase large subunit: carB (ICN73_10155); carbamoyl-phosphate synthase small subunit: carA (ICN73_10150); glutamin-(asparagin-)ase: ICN73_16370.
* L-Glutamine => Carbamoyl phosphate. 2 ATP + L-Glutamine + HCO3- + H2O <=> 2 ADP + Orthophosphate + L-Glutamate + Carbamoyl phosphate (R00575, EC 6.3.5.5). Catalysed by carbamoyl-phosphate synthase large subunit: carB; carbamoyl-phosphate synthase small subunit: carA.
* 2-Oxoglutaramate => 2-Oxoglutarate. 2-Oxoglutaramate + H2O <=> 2-Oxoglutarate + Ammonia (R00269, EC 3.5.1.3). Catalysed by omega-amidase: ICN73_02105.
* L-Glutamine => D-Glucosamine 6-phosphate. L-Glutamine + D-Fructose 6-phosphate <=> L-Glutamate + D-Glucosamine 6-phosphate (R00768, EC 2.6.1.16). Catalysed by glutamine---fructose-6-phosphate transaminase (isomerizing): glmS (ICN73_06510).
* L-Glutamine => 5-Phosphoribosylamine. 5-Phosphoribosylamine + Diphosphate + L-Glutamate <=> L-Glutamine + 5-Phospho-alpha-D-ribose 1-diphosphate + H2O (R01072, EC 2.4.2.14). Catalysed by amidophosphoribosyltransferase: purF (ICN73_14070).
* (S)-1-Pyrroline-5-carboxylate <=> L-Glutamate. (S)-1-Pyrroline-5-carboxylate + NAD+ + 2 H2O <=> L-Glutamate + NADH + H+ (R00707, EC 1.2.1.88). Catalysed by RHH-type transcriptional regulator, proline utilization regulon repressor / proline dehydrogenase / delta 1-pyrroline-5-carboxylate dehydrogenase: putA (ICN73_09000).
* (S)-1-Pyrroline-5-carboxylate <=> L-Glutamate. (S)-1-Pyrroline-5-carboxylate + NADP+ + 2 H2O <=> L-Glutamate + NADPH + H+ (R00708, EC 1.2.1.88). Catalysed by RHH-type transcriptional regulator, proline utilization regulon repressor / proline dehydrogenase / delta 1-pyrroline-5-carboxylate dehydrogenase: putA.
* L-Alanine <=> Pyruvate. L-Alanine + 2-Oxoglutarate <=> Pyruvate + L-Glutamate (R00258, EC 2.6.1.2). Catalysed by alanine-synthesizing transaminase: ICN73_13605.
* 2-Oxosuccinamate => Oxaloacetate. 2-Oxosuccinamate + H2O <=> Oxaloacetate + Ammonia (R00348, EC 3.5.1.3). Catalysed by omega-amidase: ICN73_02105.
* L-Aspartate => Oxaloacetate. L-Aspartate + H2O + Oxygen <=> Oxaloacetate + Ammonia + Hydrogen peroxide (R00357, EC 1.4.3.16). Catalysed by L-aspartate oxidase: nadB (ICN73_11650).
* L-Asparagine => L-Aspartate. L-Asparagine + H2O <=> L-Aspartate + Ammonia (R00485, EC 3.5.1.1, 3.5.1.38). Catalysed by L-asparaginase: ICN73_00595, ICN73_04000; glutamin-(asparagin-)ase: ICN73_16370.
* L-Aspartate => Fumarate. L-Aspartate <=> Fumarate + Ammonia (R00490, EC 4.3.1.1). Catalysed by aspartate ammonia-lyase: aspA (ICN73_06730).
* L-Aspartate <=> D-Aspartate (R00491, EC 5.1.1.13). Catalysed by aspartate racemase: ICN73_16995.
* L-Aspartate <=> L-Asparagine. ATP + L-Aspartate + L-Glutamine + H2O <=> AMP + Diphosphate + L-Asparagine + L-Glutamate (R00578, EC 6.3.5.4). Catalysed by asparagine synthase (glutamine-hydrolysing): ICN73_13005.
* L-Aspartate => N6-(1,2-Dicarboxyethyl)-AMP. GTP + IMP + L-Aspartate <=> GDP + Orthophosphate + N6-(1,2-Dicarboxyethyl)-AMP (R01135, EC 6.3.4.4). Catalysed by adenylosuccinate synthase: ICN73_09265.
* N6-(1,2-Dicarboxyethyl)-AMP => Fumarate. N6-(1,2-Dicarboxyethyl)-AMP <=> Fumarate + AMP (R01083, EC 4.3.2.2). Catalysed by adenylosuccinate lyase: purB (ICN73_23645).
* L-Aspartate => N-Carbamoyl-L-aspartate. Carbamoyl phosphate + L-Aspartate <=> Orthophosphate + N-Carbamoyl-L-aspartate (R01397, EC 2.1.3.2). Catalysed by aspartate carbamoyltransferase catalytic subunit: ICN73_08735.
* L-Aspartate => N-(L-Arginino)succinate. ATP + L-Citrulline + L-Aspartate <=> AMP + Diphosphate + N-(L-Arginino)succinate (R01954, EC 6.3.4.5). Catalysed by argininosuccinate synthase: ICN73_00945.
* N-(L-Arginino)succinate => Fumarate. N-(L-Arginino)succinate <=> Fumarate + L-Arginine (R01086, EC 4.3.2.1). Catalysed by argininosuccinate lyase: argH (ICN73_05650).

Compounds on the reference map, across all species
Ammonia; Pyruvate; L-Glutamate; 2-Oxoglutarate; Oxaloacetate; L-Alanine; Succinate; L-Aspartate; L-Glutamine; Fumarate; L-Asparagine; Citrate; Carbamoyl phosphate; Succinate semialdehyde; 4-Aminobutanoate; D-Glucosamine 6-phosphate; D-Aspartate; N-Carbamoyl-L-aspartate; 2-Oxoglutaramate; N-Acetyl-L-aspartate; 2-Oxosuccinamate; 5-Phosphoribosylamine; N-(L-Arginino)succinate; N6-(1,2-Dicarboxyethyl)-AMP; (S)-1-Pyrroline-5-carboxylate; N-Acetylaspartylglutamate; beta-Citryl-L-glutamate; N-Acetylaspartylglutamylglutamate

The pathway described above: Alanine, aspartate and glutamate metabolism - Pseudomonas taiwanensis
KEGG pathway ptai00250
Class: Metabolism > Amino acid metabolism

Related pathways
* Glycolysis / Gluconeogenesis; Citrate cycle (TCA cycle); Arginine biosynthesis; Purine metabolism; Pyrimidine metabolism; Glycine, serine and threonine metabolism; Monobactam biosynthesis; Lysine biosynthesis; Arginine and proline metabolism; Histidine metabolism; beta-Alanine metabolism; Cyanoamino acid metabolism; D-Amino acid metabolism; Glutathione metabolism; Amino sugar and nucleotide sugar metabolism; Pyruvate metabolism; Glyoxylate and dicarboxylate metabolism; Butanoate metabolism; C5-Branched dibasic acid metabolism; Nicotinate and nicotinamide metabolism; Pantothenate and CoA biosynthesis; Porphyrin metabolism; Nitrogen metabolism
